Organism: Roseibium alexandrii DFL-11. Proteins placed by automatic annotation (unreviewed entries).

Sub-pathway: sn-glycerol 3-phosphate from glycerol
Step 1 of 1: glycerol kinase (EC 2.7.1.30). Genes: glpK (SADFL11_5262, A0A5E8H5D1)
  glycerol + ATP = sn-glycerol 3-phosphate + ADP + H(+) [RHEA:21644]

Pathway: glycerol degradation via glycerol kinase pathway (polyol metabolism) in Roseibium alexandrii DFL-11.
